Pathway: Purine metabolism - Sphingomonas daechungensis
KEGG pathway sdh00230
Organism: Sphingomonas daechungensis (Prokaryotes > Bacteria > Alphaproteobacteria > Sphingomonas)
Genes are placed on KEGG's reference pathway by orthology. The organism may not use every step.
Only part of this genome's gene assignments is listed here.
Class: Metabolism > Nucleotide metabolism

De novo purine biosynthesis, PRPP + glutamine => IMP (module M00048, partly present)
(1) 5-Phospho-alpha-D-ribose 1-diphosphate + L-Glutamine => 5-Phosphoribosylamine. Reaction R01072.
(2) 5-Phosphoribosylamine => 5'-Phosphoribosylglycinamide. ATP + 5-Phosphoribosylamine + Glycine <=> ADP + Orthophosphate + 5'-Phosphoribosylglycinamide (R04144, EC 6.3.4.13). Catalysed by phosphoribosylamine---glycine ligase: H9L15_15950.
(3) 5'-Phosphoribosylglycinamide => 5'-Phosphoribosyl-N-formylglycinamide. Formate + ATP + 5'-Phosphoribosylglycinamide <=> ADP + Orthophosphate + 5'-Phosphoribosyl-N-formylglycinamide (R06974, EC 6.3.1.21). Catalysed by phosphoribosylglycinamide formyltransferase 2: purT (H9L15_05035).
(4) 5'-Phosphoribosyl-N-formylglycinamide => 2-(Formamido)-N1-(5'-phosphoribosyl)acetamidine. ATP + 5'-Phosphoribosyl-N-formylglycinamide + L-Glutamine + H2O <=> ADP + Orthophosphate + 2-(Formamido)-N1-(5'-phosphoribosyl)acetamidine + L-Glutamate (R04463, EC 6.3.5.3). Catalysed by phosphoribosylformylglycinamidine synthase subunit PurS: purS (H9L15_04240); phosphoribosylformylglycinamidine synthase subunit PurQ / glutaminase: purQ (H9L15_04235); phosphoribosylformylglycinamidine synthase subunit PurL: purL (H9L15_03030).
(5) 2-(Formamido)-N1-(5'-phosphoribosyl)acetamidine => Aminoimidazole ribotide. Reaction R04208.
(6) Aminoimidazole ribotide => 5-Carboxyamino-1-(5-phospho-D-ribosyl)imidazole. ATP + Aminoimidazole ribotide + HCO3- <=> ADP + Orthophosphate + 5-Carboxyamino-1-(5-phospho-D-ribosyl)imidazole (R07404, EC 6.3.4.18). Catalysed by 5-(carboxyamino)imidazole ribonucleotide synthase: H9L15_05100.
(7) 5-Carboxyamino-1-(5-phospho-D-ribosyl)imidazole <=> 1-(5-Phospho-D-ribosyl)-5-amino-4-imidazolecarboxylate (R07405, EC 5.4.99.18). Catalysed by 5-(carboxyamino)imidazole ribonucleotide mutase: purE (H9L15_05095).
(8) 1-(5-Phospho-D-ribosyl)-5-amino-4-imidazolecarboxylate <=> 1-(5'-Phosphoribosyl)-5-amino-4-(N-succinocarboxamide)-imidazole. Reaction R04591.
(9) 1-(5'-Phosphoribosyl)-5-amino-4-(N-succinocarboxamide)-imidazole <=> 1-(5'-Phosphoribosyl)-5-amino-4-imidazolecarboxamide. 1-(5'-Phosphoribosyl)-5-amino-4-(N-succinocarboxamide)-imidazole <=> Fumarate + 1-(5'-Phosphoribosyl)-5-amino-4-imidazolecarboxamide (R04559, EC 4.3.2.2). Catalysed by adenylosuccinate lyase: H9L15_12975.
(10) 1-(5'-Phosphoribosyl)-5-amino-4-imidazolecarboxamide => 1-(5'-Phosphoribosyl)-5-formamido-4-imidazolecarboxamide. Reaction R04560 or R06975.
(11) 1-(5'-Phosphoribosyl)-5-formamido-4-imidazolecarboxamide <=> IMP. Reaction R01127.

Guanine ribonucleotide biosynthesis, IMP => GDP,GTP (module M00050, partly present)
(1) IMP => Xanthosine 5'-phosphate. Reaction R01130.
(2) Xanthosine 5'-phosphate => GMP. ATP + Xanthosine 5'-phosphate + Ammonia <=> AMP + Diphosphate + GMP (R01230, EC 6.3.5.2). Catalysed by GMP synthase (glutamine-hydrolysing): guaA (H9L15_03340). Alternatively: ATP + Xanthosine 5'-phosphate + L-Glutamine + H2O <=> AMP + Diphosphate + GMP + L-Glutamate (R01231, EC 6.3.5.2). Catalysed by GMP synthase (glutamine-hydrolysing): guaA.
(3) GMP <=> GDP. ATP + GMP <=> ADP + GDP (R00332, EC 2.7.4.8). Catalysed by guanylate kinase: gmk (H9L15_15510).
(4) GDP <=> GTP. ATP + GDP <=> ADP + GTP (R00330, EC 2.7.4.6). Catalysed by nucleoside-diphosphate kinase: ndk (H9L15_09640).

Deoxyribonucleotide biosynthesis, ADP/GDP/CDP/UDP => dATP/dGTP/dCTP/dUTP (module M00053, partly present)
(1) ADP => dADP. dADP + Thioredoxin disulfide + H2O <=> Thioredoxin + ADP (R02017, EC 1.17.4.1). Catalysed by ribonucleoside-diphosphate reductase beta chain: H9L15_07820.
(2) dADP <=> dATP. ATP + dADP <=> ADP + dATP (R01137, EC 2.7.4.6). Catalysed by nucleoside-diphosphate kinase: ndk.
(3) New starting compound: GDP => dGDP. dGDP + Thioredoxin disulfide + H2O <=> GDP + Thioredoxin (R02019, EC 1.17.4.1). Catalysed by ribonucleoside-diphosphate reductase beta chain: H9L15_07820.
(4) dGDP <=> dGTP. ATP + dGDP <=> ADP + dGTP (R01857, EC 2.7.4.6). Catalysed by nucleoside-diphosphate kinase: ndk.
(5) New starting compound: CDP => dCDP. dCDP + Thioredoxin disulfide + H2O <=> Thioredoxin + CDP (R02024, EC 1.17.4.1). Catalysed by ribonucleoside-diphosphate reductase beta chain: H9L15_07820.
(6) dCDP => dCTP. ATP + dCDP <=> ADP + dCTP (R02326, EC 2.7.4.6). Catalysed by nucleoside-diphosphate kinase: ndk.
(7) New starting compound: UDP => dUDP. dUDP + Thioredoxin disulfide + H2O <=> Thioredoxin + UDP (R02018, EC 1.17.4.1). Catalysed by ribonucleoside-diphosphate reductase beta chain: H9L15_07820.
(8) dUDP => dUTP. ATP + dUDP <=> ADP + dUTP (R02331, EC 2.7.4.6). Catalysed by nucleoside-diphosphate kinase: ndk.

Adenine ribonucleotide biosynthesis, IMP => ADP,ATP (module M00049, partly present)
(1) IMP => N6-(1,2-Dicarboxyethyl)-AMP. GTP + IMP + L-Aspartate <=> GDP + Orthophosphate + N6-(1,2-Dicarboxyethyl)-AMP (R01135, EC 6.3.4.4). Catalysed by adenylosuccinate synthase: H9L15_15395.
(2) N6-(1,2-Dicarboxyethyl)-AMP => AMP. N6-(1,2-Dicarboxyethyl)-AMP <=> Fumarate + AMP (R01083, EC 4.3.2.2). Catalysed by adenylosuccinate lyase: H9L15_12975.
(3) AMP <=> ADP. Reaction R00127 or R00333.
(4) ADP <=> ATP. ATP + NDP <=> ADP + Nucleoside triphosphate (R00331, EC 2.7.4.6). Catalysed by nucleoside-diphosphate kinase: ndk.

Further reactions
Adenosine => Inosine. Adenosine + H2O <=> Inosine + Ammonia (R01560, EC 3.5.4.4). Catalysed by purine-nucleoside/S-methyl-5'-thioadenosine phosphorylase / adenosine deaminase: pgeF (H9L15_07630).
Inosine <=> Hypoxanthine. Inosine + Orthophosphate <=> Hypoxanthine + alpha-D-Ribose 1-phosphate (R01863, EC 2.4.2.1). Catalysed by purine-nucleoside/S-methyl-5'-thioadenosine phosphorylase / adenosine deaminase: pgeF.
Guanosine <=> Guanine. Guanosine + Orthophosphate <=> Guanine + alpha-D-Ribose 1-phosphate (R02147, EC 2.4.2.1). Catalysed by purine-nucleoside/S-methyl-5'-thioadenosine phosphorylase / adenosine deaminase: pgeF.
D-Ribose 5-phosphate => 5-Phospho-alpha-D-ribose 1-diphosphate. ATP + D-Ribose 5-phosphate <=> AMP + 5-Phospho-alpha-D-ribose 1-diphosphate (R01049, EC 2.7.6.1). Catalysed by ribose-phosphate pyrophosphokinase: H9L15_06070.
Adenosine <=> Adenine. Adenosine + Orthophosphate <=> Adenine + alpha-D-Ribose 1-phosphate (R01561, EC 2.4.2.1). Catalysed by purine-nucleoside/S-methyl-5'-thioadenosine phosphorylase / adenosine deaminase: pgeF.
ADP => P1,P4-Bis(5'-adenosyl)tetraphosphate. ADP + ATP <=> Orthophosphate + P1,P4-Bis(5'-adenosyl)tetraphosphate (R00126, EC 2.7.7.53). Catalysed by ATP adenylyltransferase: H9L15_12615.
ATP => AMP. ATP + H2O <=> AMP + Diphosphate (R00087, EC 3.6.1.9). Catalysed by nucleoside triphosphate diphosphatase: mazG (H9L15_10510).
dGTP => dGMP. dGTP + H2O <=> dGMP + Diphosphate (R01855, EC 3.6.1.-). Catalysed by XTP/dITP diphosphohydrolase: rdgB (H9L15_00330).
dGMP <=> dGDP. ATP + dGMP <=> ADP + dGDP (R02090, EC 2.7.4.8). Catalysed by guanylate kinase: gmk.
N6-Succino-2-amino-2'-deoxyadenylate => dZMP. N6-Succino-2-amino-2'-deoxyadenylate <=> dZMP + Fumarate (R12851, EC 4.3.2.2). Catalysed by adenylosuccinate lyase: H9L15_12975.
dZMP => dZDP. dZMP + ATP <=> dZDP + ADP (R12852, EC 2.7.4.8). Catalysed by guanylate kinase: gmk.
dZDP => dZTP. dZDP + ATP <=> dZTP + ADP (R12853, EC 2.7.4.6). Catalysed by nucleoside-diphosphate kinase: ndk.
GTP => GMP. GTP + H2O <=> GMP + Diphosphate (R00426, EC 3.6.1.9). Catalysed by nucleoside triphosphate diphosphatase: mazG.
IDP <=> ITP. ATP + IDP <=> ADP + ITP (R00722, EC 2.7.4.6). Catalysed by nucleoside-diphosphate kinase: ndk.
ITP => IMP. ITP + H2O <=> IMP + Diphosphate (R00720, EC 3.6.1.66). Catalysed by XTP/dITP diphosphohydrolase: rdgB; nucleoside triphosphate diphosphatase: mazG.
XTP => Xanthosine 5'-phosphate. XTP + H2O <=> Xanthosine 5'-phosphate + Diphosphate (R02720, EC 3.6.1.66). Catalysed by XTP/dITP diphosphohydrolase: rdgB.
dIDP <=> dITP. ATP + dIDP <=> ADP + dITP (R03530, EC 2.7.4.6). Catalysed by nucleoside-diphosphate kinase: ndk.
dITP => 2'-Deoxyinosine 5'-phosphate. dITP + H2O <=> 2'-Deoxyinosine 5'-phosphate + Diphosphate (R03531, EC 3.6.1.66). Catalysed by XTP/dITP diphosphohydrolase: rdgB.
Sulfate => Adenylyl sulfate. ATP + Sulfate <=> Diphosphate + Adenylyl sulfate (R00529, EC 2.7.7.4). Catalysed by sulfate adenylyltransferase subunit 1: cysN (H9L15_01085).
Adenylyl sulfate => P1,P4-Bis(5'-adenosyl)tetraphosphate. Adenylyl sulfate + ATP <=> Sulfate + P1,P4-Bis(5'-adenosyl)tetraphosphate (R01618, EC 2.7.7.53). Catalysed by ATP adenylyltransferase: H9L15_12615.

Modules complete in this genome
PRPP biosynthesis, ribose-5P => PRPP (M00005)
